Cell cycle organisation > DNA replication > endoreduplication > somatic DNA topoisomerase VI complex > subunit TOP6B
Coffea canephora, MapMan bin assignment (PLAZA 5.0)

Identifier: 13.2.6.1.2
Parent bin: Cell cycle organisation > DNA replication > endoreduplication > somatic DNA topoisomerase VI complex

Genes assigned to this bin (1):
- Cc01_g04070
